Pathway: Arabinogalactan biosynthesis - Mycobacterium - Corynebacterium aurimucosum
KEGG pathway car00572
Organism: Corynebacterium aurimucosum (Prokaryotes > Bacteria > Actinomycetota > Corynebacterium)
Genes are placed on KEGG's reference pathway by orthology. The organism may not use every step.
Class: Metabolism > Glycan biosynthesis and metabolism

Galactofuranan biosynthesis, decaprenyl phosphate + UDP-GlcNAc (+ dTDP-Rha/UDP-Galf) => GL-5 (module M00888, complete in this genome):
1) Decaprenol phosphate + UDP-N-acetyl-D-glucosamine => GlcNAc-pyrophosphoryldecaprenol. UDP-N-acetyl-D-glucosamine + Decaprenol phosphate <=> UMP + GlcNAc-pyrophosphoryldecaprenol (R12075, EC 2.7.8.35). Catalysed by UDP-GlcNAc:undecaprenyl-phosphate/decaprenyl-phosphate GlcNAc-1-phosphate transferase: rfe (cauri_1066).
2) GlcNAc-pyrophosphoryldecaprenol + dTDP-L-rhamnose => Rhamnosyl-N-acetyl-glucosaminyl-decaprenyl diphosphate. dTDP-L-rhamnose + GlcNAc-pyrophosphoryldecaprenol <=> dTDP + Rhamnosyl-N-acetyl-glucosaminyl-decaprenyl diphosphate (R12077, EC 2.4.1.289). Catalysed by N-acetylglucosaminyl-diphospho-decaprenol L-rhamnosyltransferase: wbbL (cauri_0658).
3) Rhamnosyl-N-acetyl-glucosaminyl-decaprenyl diphosphate + UDP-alpha-D-galactofuranose => Glycolipid 3. UDP-alpha-D-galactofuranose + Rhamnosyl-N-acetyl-glucosaminyl-decaprenyl diphosphate <=> UDP + Glycolipid 3 (R12078, EC 2.4.1.287). Catalysed by rhamnopyranosyl-N-acetylglucosaminyl-diphospho-decaprenol beta-1,3/1,4-galactofuranosyltransferase: cauri_0109.
4) Glycolipid 3 => Glycolipid 4. UDP-alpha-D-galactofuranose + Glycolipid 3 <=> UDP + Glycolipid 4 (R12079, EC 2.4.1.287). Catalysed by rhamnopyranosyl-N-acetylglucosaminyl-diphospho-decaprenol beta-1,3/1,4-galactofuranosyltransferase: cauri_0109.
5) Glycolipid 4 => Glycolipid 5. UDP-alpha-D-galactofuranose + Glycolipid 4 <=> UDP + Glycolipid 5 (R12080, EC 2.4.1.288). Catalysed by galactofuranosylgalactofuranosylrhamnosyl-N-acetylglucosaminyl-diphospho-decaprenol beta-1,5/1,6-galactofuranosyltransferase: glfT (cauri_2377).

Further reactions:
AGP + Trehalose monomycolate => mAGP. Trehalose monomycolate + AGP <=> alpha,alpha-Trehalose + mAGP (R13278, EC 2.3.1.-). Catalysed by diacylglycerol O-acyltransferase / trehalose O-mycolyltransferase / mycolyltransferase Ag85: cmtB (cauri_2373).

Other genes on the map:
aftA (cauri_0101): arabinofuranosyl transferase A [K13686; EC 2.4.2.46]
cauri_2374: putative membrane protein [K13687; EC 2.4.2.-]
aftC (cauri_1439): arabinofuranosyl transferase C [K16647; EC 2.4.2.47]
cauri_2353: putative membrane protein [K16648; EC 2.4.2.-]
lytR2 (cauri_0657): transcriptional regulator, LytR family [K27775]

Modules complete in this genome:
Galactofuranan biosynthesis, decaprenyl phosphate + UDP-GlcNAc (+ dTDP-Rha/UDP-Galf) => GL-5 (M00888)
